Phosphatidylethanolamine biosynthesis in Rhizobium freirei PRF 81

Class: Phospholipid metabolism. Proteins placed by automatic annotation (unreviewed entries).

Sub-pathway: phosphatidylethanolamine from CDP-diacylglycerol
Step 2 of 2: phosphatidylserine decarboxylase (EC 4.1.1.65). Genes: psd (RHSP_35359, N6UZW5)
  a 1,2-diacyl-sn-glycero-3-phospho-L-serine + H(+) = a 1,2-diacyl-sn-glycero-3-phosphoethanolamine + CO2 [RHEA:20828]
